One subsystem of EMBL GEMs Pseudosphingobacterium domesticum DSM 18733, a genome-scale metabolic model of Pseudosphingobacterium domesticum DSM 18733: 11 reactions and 7 genes.
The model file names no subsystems; reactions are grouped by the subsystem or pathway that their identifiers have in BiGG, VMH, KEGG or MetaCyc, so a group may be only a fragment of its pathway.

reaction | equation | compartment | EC | gene rule | PMID
Dihydroxy acid dehydratase  2 3 dihydroxy 3 methylpentanoate | (R)-2,3-Dihydroxy-3-methylpentanoate -> H2O + R 2 Oxo 3 methylpentanoate | cytosol | - | WP_093329529.1 | -
Isoleucine dehydrogenase | H2O + L-Isoleucine + NAD+ <-> H+ + NADH + Ammonium + R 2 Oxo 3 methylpentanoate | cytosol | 1.4.1.20, 1.4.1.9 | WP_093321979.1 | -
Gamma glutamyltransferase | Reduced glutathione + H2O <-> Cys-Gly + L-Glutamate | extracellular space | 3.4.19, 3.4.19.13 | WP_093330759.1 | -
Imidazole glycerol 3 phosphate synthase | L-Glutamine + 5-[(5-phospho-1-deoxyribulos-1-ylamino)methylideneamino]-1-(5-phosphoribosyl)imidazole-4-carboxamide -> 5-Amino-1-(5-Phospho-D-ribosyl)imidazole-4-carboxamide + D-erythro-1-(Imidazol-4-yl)glycerol 3-phosphate + L-Glutamate + 2 H+ | cytosol | 2.4.2.-, 4.1.3.-, 4.3.2. | WP_093330518.1 | -
Imidazolonepropionase | H2O + 4-Imidazolone-5-propanoate -> N-Formimidoyl-L-glutamate | cytosol | 3.5.2, 3.5.2.7 | WP_093317706.1 | -
Methylmalonate semialdehyde dehydrogenase  acylating | CoA + NAD+ + S Methylmalonate semialdehyde -> CO2 + NADH + Propanoyl-CoA | cytosol | - | - | -
5 deoxyribos 5 ylhomocysteinase | H2O + S-Ribosyl-L-homocysteine -> L-Homocysteine + D-Ribose | cytosol | 4.4.1.21 | - | -
O succinylhomoserine lyase  methanethiol | O-Succinyl-L-homoserine + Methanethiol -> H+ + L-Methionine + Succinate | cytosol | 4.2.99.9 | - | -
L methionine S oxide reductase  H2O2 | Hydrogen peroxide + L-Methionine -> H2O + L Methionine S oxide | cytosol | - | WP_093328358.1 | -
L methionine S oxide reductase  trdrd | Reduced thioredoxin + L Methionine S oxide -> H2O + L-Methionine + Oxidized thioredoxin | cytosol | 1.8.4.13, 1.8.4.14 | WP_093328358.1 | -
Tryptophanase  L cysteine | L-Cysteine + H2O -> H+ + Hydrogen sulfide + Ammonium + Pyruvate | cytosol | 4.4.1.1, 4.4.1.28, 4.4.1.8 | WP_093329331.1 | -

Subsystem: Amino acids and related molecules